Pectin degradation in Aquilegia coerulea

Class: Glycan metabolism. Proteins placed by automatic annotation (unreviewed entries).

Sub-pathway: 2-dehydro-3-deoxy-D-gluconate from pectin
Step 1 of 5: pectinesterase (EC 3.1.1.11). Genes: AQUCO_07600020v1 (A0A2G5C8D9), AQUCO_07600019v1 (A0A2G5C8E1), AQUCO_05500025v1 (A0A2G5CGS4), AQUCO_03700168v1 (A0A2G5CTU1), AQUCO_03500109v1 (A0A2G5CW64), AQUCO_03500108v1 (A0A2G5CW70), AQUCO_03300002v1 (A0A2G5CZ23), AQUCO_02900053v1 (A0A2G5D338), AQUCO_02900052v1 (A0A2G5D339), AQUCO_02900012v1 (A0A2G5D3U5), AQUCO_02500035v1 (A0A2G5D931), AQUCO_02200312v1 (A0A2G5DE63), AQUCO_02000596v1 (A0A2G5DIB6), AQUCO_02000595v1 (A0A2G5DIB8), AQUCO_02000601v1 (A0A2G5DIC0), AQUCO_02000597v1 (A0A2G5DID1), AQUCO_02000600v1 (A0A2G5DIE6), AQUCO_02000599v1 (A0A2G5DIE9), AQUCO_02000598v1 (A0A2G5DIH7), AQUCO_01900164v1 (A0A2G5DJ84), AQUCO_01900179v1 (A0A2G5DJA7), AQUCO_01700133v1 (A0A2G5DLC2), AQUCO_01700134v1 (A0A2G5DLG4), AQUCO_01700135v1 (A0A2G5DM46), AQUCO_01700765v1 (A0A2G5DPL2), AQUCO_01500128v1 (A0A2G5DSA2), AQUCO_01300088v1 (A0A2G5DZS3), AQUCO_01300581v1 (A0A2G5E2E2), AQUCO_01300687v1 (A0A2G5E2X7), AQUCO_01300688v1 (A0A2G5E2Y3), AQUCO_01300689v1 (A0A2G5E2Y9), AQUCO_01300738v1 (A0A2G5E374), AQUCO_01300908v1 (A0A2G5E414), AQUCO_01200160v1 (A0A2G5E4Q5), AQUCO_01200135v1 (A0A2G5E4Q6), AQUCO_01100390v1 (A0A2G5E6V9), AQUCO_01000268v1 (A0A2G5E932), AQUCO_01000267v1 (A0A2G5E944), AQUCO_01000518v1 (A0A2G5EAD5), AQUCO_00901081v1 (A0A2G5EGP0), AQUCO_00700353v1 (A0A2G5EJN9), AQUCO_00300441v1 (A0A2G5EYX4), AQUCO_00300510v1 (A0A2G5EZ53), AQUCO_00300671v1 (A0A2G5EZV7), AQUCO_00300667v1 (A0A2G5EZW3), AQUCO_00300669v1 (A0A2G5EZY6), AQUCO_00300668v1 (A0A2G5EZY8), AQUCO_00300670v1 (A0A2G5EZZ0), AQUCO_00200695v1 (A0A2G5F498), AQUCO_00100227v1 (A0A2G5F9H5)
  [(1->4)-alpha-D-galacturonosyl methyl ester](n) + n H2O = [(1->4)-alpha-D-galacturonosyl](n) + n methanol + n H(+) [RHEA:22380]

Not placed at a step:
Other members. Genes: AQUCO_126000001v1 (A0A2G5C079), AQUCO_10800001v1 (A0A2G5C343), AQUCO_07600018v1 (A0A2G5C8H8), AQUCO_07400067v1 (A0A2G5C9J2), AQUCO_07000020v1 (A0A2G5CAX3), AQUCO_06600046v1 (A0A2G5CC27), AQUCO_05600058v1 (A0A2G5CGH2), AQUCO_05400116v1 (A0A2G5CHQ9), AQUCO_03800141v1 (A0A2G5CSS3), AQUCO_03800142v1 (A0A2G5CSS5), AQUCO_03500024v1 (A0A2G5CVN1), AQUCO_03400209v1 (A0A2G5CXY2), AQUCO_03000036v1 (A0A2G5D112), AQUCO_02700219v1 (A0A2G5D5S1), AQUCO_01800074v1 (A0A2G5DKJ5), AQUCO_01500004v1 (A0A2G5DRN6), AQUCO_01500229v1 (A0A2G5DTE5), AQUCO_01300088v1 (A0A2G5DZS6), AQUCO_01100011v1 (A0A2G5E551), AQUCO_01100023v1 (A0A2G5E569), AQUCO_01100377v1 (A0A2G5E6U6), AQUCO_00200501v1 (A0A2G5F3I6)
